# Pseudomonas sp. D2-3

Carbohydrate-active enzymes of this genome, by CAZy family (locus or protein name [GenBank protein]).
Taxonomy ID: 2817388
Lineage: cellular organisms; Bacteria; Pseudomonadati; Pseudomonadota; Gammaproteobacteria; Pseudomonadales; Pseudomonadaceae; Pseudomonas; unclassified Pseudomonas
Glycoside Hydrolases (GH) in 30 proteins; GlycosylTransferases (GT) in 47 proteins; Carbohydrate Esterases (CE) in 2 proteins; Carbohydrate-Binding Modules (CBM) in 7 proteins

GH1 (1): J3Q00_12210 [XXF06838.1]
GH3 (1): J3Q00_15115 (NagZ) [XXF11119.1]
GH5 (2): J3Q00_03190 [XXF09392.1]; J3Q00_19975 [XXF08238.1]
GH13 (5): J3Q00_14260 (TreC) [XXF07206.1]; J3Q00_09495 (TreS) [XXF11067.1]; J3Q00_14645 [XXF07275.1]; J3Q00_14545 [XXF07256.1]; J3Q00_14640 (TreS) [XXF07274.1]
GH15 (1): J3Q00_16200 [XXF07556.1]
GH17 (1): J3Q00_10000 [XXF10649.1]
GH17+GT2 (1): J3Q00_17890 [XXF07864.1]
GH23 (3): J3Q00_07115 (MltF) [XXF10117.1]; J3Q00_13125 [XXF11099.1]; J3Q00_15185 [XXF07377.1]
GH23+CBM50+CBM50+CBM50 (1): J3Q00_11580 [XXF10942.1]
GH50 (1): J3Q00_17230 [XXF11139.1]
GH73 (1): J3Q00_15950 (FlgJ) [XXF07513.1]
GH77 (1): J3Q00_14540 (MalQ) [XXF07255.1]
GH103 (2): J3Q00_17850 [XXF11147.1]; J3Q00_18750 (MltB) [XXF11154.1]
GH104 (2): J3Q00_07625 [XXF10210.1]; J3Q00_03195 [XXF09393.1]
GH186 (2): J3Q00_16515 [XXF11131.1]; J3Q00_05765 [XXF09870.1]
GHnc (2): J3Q00_08570 [XXF10378.1]; J3Q00_19150 [XXF08085.1]
GT1 (1): J3Q00_12155 [XXF06828.1]
GT2 (11): J3Q00_19600 [XXF08171.1]; J3Q00_17950 [XXF07876.1]; J3Q00_08825 [XXF10427.1]; J3Q00_21380 [XXF08502.1]; J3Q00_16520 (MdoH) [XXF07611.1]; J3Q00_08755 [XXF10414.1]; J3Q00_02315 [XXF09221.1]; J3Q00_21385 [XXF11178.1]; J3Q00_10300 [XXF10706.1]; J3Q00_21350 [XXF08496.1]; J3Q00_21340 [XXF08494.1]
GT2+GTnc (1): J3Q00_15900 [XXF11125.1]
GT4 (11): J3Q00_19570 [XXF08165.1]; J3Q00_12200 [XXF06836.1]; J3Q00_21345 [XXF08495.1]; J3Q00_21395 [XXF08504.1]; J3Q00_19580 (fragment) [XXF08167.1]; J3Q00_19575 [XXF08166.1]; J3Q00_12660 [XXF06917.1]; J3Q00_17390 [XXF07772.1]; J3Q00_10310 [XXF10708.1]; J3Q00_21430 [XXF08511.1]; J3Q00_10405 [XXF10725.1]
GT5 (1): J3Q00_14530 (GlgA) [XXF07253.1]
GT9 (2): J3Q00_21435 (WaaC) [XXF08512.1]; J3Q00_21440 (WaaF) [XXF08513.1]
GT19 (1): J3Q00_17625 (LpxB) [XXF07816.1]
GT20 (1): J3Q00_13665 (GgpS) [XXF07103.1]
GT26 (2): J3Q00_08750 [XXF10413.1]; J3Q00_08740 [XXF10411.1]
GT28 (1): J3Q00_18435 (MurG) [XXF07959.1]
GT30 (1): J3Q00_21290 (WaaA) [XXF08486.1]
GT35 (1): J3Q00_14690 [XXF07283.1]
GT51 (3): J3Q00_02120 [XXF09184.1]; J3Q00_04535 (MrcB) [XXF09641.1]; J3Q00_00890 (MtgA) [XXF08957.1]
GT104 (1): J3Q00_13700 (EarP) [XXF07109.1]
GT119 (2): J3Q00_18440 (FtsW) [XXF07960.1]; J3Q00_18755 (RodA) [XXF11155.1]
GTnc (3): J3Q00_08780 [XXF10419.1]; J3Q00_11980 [XXF06798.1]; J3Q00_21355 [XXF08497.1]
GTnc+GT2 (1): J3Q00_14240 [XXF07202.1]
CE4 (1): J3Q00_00390 (PuuE) [XXF08863.1]
CE11 (1): J3Q00_18405 [XXF07953.1]
CBM48+GH13 (3): J3Q00_14535 (TreZ) [XXF07254.1]; J3Q00_14555 (GlgX) [XXF07258.1]; J3Q00_14635 (GlgB) [XXF07273.1]
CBM50 (3): J3Q00_17525 [XXF07798.1]; J3Q00_00255 [XXF08837.1]; J3Q00_21030 [XXF11175.1]